NAD Metabolism in Andreprevotia lacus DSM 23236
Subsystem of EMBL GEMs Andreprevotia lacus DSM 23236, a genome-scale metabolic model of Andreprevotia lacus DSM 23236. It holds 4 reactions and 4 genes.
The model file names no subsystems; reactions are grouped by the subsystem or pathway that their identifiers have in BiGG, VMH, KEGG or MetaCyc, so a group may be only a fragment of its pathway.

- ATP + Deamino-NAD+ + L-Glutamine + H2O → AMP + L-Glutamate + H+ + Nicotinamide adenine dinucleotide + Diphosphate in the cytosol. Nicotinate-mononucleotide adenylyltransferase (EC 6.3.5.1), encoded by WP_084088597.1 or WP_084089201.1.
- H2O + NMN → Phosphate + N Ribosylnicotinamide C11H15N2O5 in the cytosol. Nicotinamide ribonucleotide phosphohydrolase (EC 3.1.3.5), encoded by WP_084089829.1 or WP_084090861.1.
- ATP + Nicotinate D-ribonucleoside → ADP + H+ + Nicotinate D-ribonucleotide in the cytosol. Nicotinate D-ribonucleotide synthase (ATP) (EC 2.7.1.173), encoded by WP_084089829.1 or WP_084090861.1.
- H2O + Nicotinate D-ribonucleotide → Phosphate + Nicotinate D-ribonucleoside in the cytosol. 5'-nucleotidase (EC 3.1.3.5), no gene assigned.

Genes: WP_084088597.1, WP_084089201.1, WP_084089829.1, WP_084090861.1